Pathway: Pentose phosphate pathway - Borrelia salvatorii RT5S
KEGG pathway bsaa00030
Organism: Borrelia salvatorii RT5S
Derived from the reference map by orthology, which does not show that the pathway is active here.
Only part of this genome's gene assignments is listed here.
Class: Metabolism > Carbohydrate metabolism

Pentose phosphate pathway, oxidative phase, glucose-6P => ribulose-5P (module M00006, partly present)
1. beta-D-Glucose 6-phosphate => D-Glucono-1,5-lactone 6-phosphate. Reaction R02736 or R10907.
2. D-Glucono-1,5-lactone 6-phosphate => 6-Phospho-D-gluconate. Reaction R02035.
3. 6-Phospho-D-gluconate => D-Ribulose 5-phosphate. 6-Phospho-D-gluconate + NADP+ <=> D-Ribulose 5-phosphate + CO2 + NADPH + H+ (R01528, EC 1.1.1.44). Catalysed by 6-phosphogluconate dehydrogenase: gnd (LSO06_02895). Alternatively: 6-Phospho-D-gluconate + NAD+ <=> D-Ribulose 5-phosphate + CO2 + NADH + H+ (R10221, EC 1.1.1.343). Catalysed by 6-phosphogluconate dehydrogenase: gnd.
